AGORA2 Lactobacillus casei ERR2221237: Reactions with no subsystem
Organism: Lactobacillus casei ERR2221237
1 reaction.

1. bio1
   0.0030965 10-Formyltetrahydrofolate + 0.0030965 2-Demethylmenaquinone 8 + 0.0030965 5-Methyltetrahydrofolate + 0.0030965 acyl carrier protein + 0.025011 Peptidoglycan polymer (n subunits) + 0.0030965 Adenosylcobalamin + 0.42793 L-alanine + 0.0030965 S-Adenosyl-L-methionine + 0.2467 L-arginine + 0.20083 L-asparagine + 0.20083 L-aspartate + 40.1102 ATP + 0.0030965 calcium(2+) + 0.0030965 Chloride + 0.010648 cardiolipin (tetraoctadecanoyl, n-C18:0) + 0.010648 cardiolipin (14-methyl-hexadecanoyl, anteiso-C17) + 0.010648 cardiolipin (15-methyl-hexadecanoyl, iso-C17) + 0.0030965 Coenzyme A + 0.0030965 Co2+ + 0.084104 CTP + 0.0030965 Cu2+ + 0.076147 L-cysteine + 0.01725 dATP + 0.014792 dCTP + 0.014792 dGTP + DNA replication + 0.01725 dTTP + 0.0030965 Flavin adenine dinucleotide oxidized + 0.0030965 Fe2+ + 0.0030965 Fe3+ + 0.21909 L-glutamine + 0.21909 L-glutamate + 0.50987 Glycine + 0.001806 glycerol teichoic acid (n=45), linked, unsubstituted + 0.001806 glycerol teichoic acid (n=45), linked, D-ala substituted + 0.001806 glycerol teichoic acid (n=45), linked, glucose substituted + 0.0030965 Reduced glutathione + 0.13541 GTP + 35.5403 Water + 0.079264 L-histidine + 0.2418 L-isoleucine + 0.0030965 potassium + 0.37539 L-leucine + 0.28544 L-lysine + 0.1278 L-methionine + 0.0030965 magnesium + 0.0030965 Mn2+ + 0.0030965 Menaquinone 8 + 0.0030965 Nicotinamide adenine dinucleotide + 0.0030965 Nicotinamide adenine dinucleotide phosphate + 0.010648 phosphatidylethanolamine (dioctadecanoyl, n-C18:0) + 0.010648 Phosphatidylethanolamine (14-methyl-hexadecanoyl, anteiso-C17) + 0.010648 Phosphatidylethanolamine (15-methyl-hexadecanoyl, iso-C17) + 0.010648 Phosphatidylglycerol (dioctadecanoyl, n-C18:0) + 0.010648 Phosphatidylglycerol (14-methyl-hexadecanoyl, anteiso-C17) + 0.010648 Phosphatidylglycerol (15-methyl-hexadecanoyl, iso-C17) + 0.15452 L-phenylalanine + 0.0030965 Protoheme + 0.18435 L-proline + Protein biosynthesis + 0.0030965 Putrescine + 0.0030965 Pyridoxal 5-phosphate + 0.0030965 Ubiquinone-8 + 0.0030965 Riboflavin + RNA transcription + 0.17946 L-serine + 0.0030965 Siroheme + 0.0030965 sulfate + 0.0030965 Spermidine + 0.001885 minor teichoic acid (acetylgalactosamine glucose phosphate, n=30) + 0.001806 teichuronic acid (GlcA + GalNac, 45 repeating unit) + 0.0030965 5,6,7,8-Tetrahydrofolate + 0.0030965 Thiamine diphosphate + 0.21107 L-threonine + 0.047202 L-tryptophan + 0.12068 L-tyrosine + 0.025011 Undecaprenyl diphosphate + 0.001806 UDP-D-glucuronate + 0.090832 UTP + 0.35223 L-valine + 0.0030965 Zinc -> 0.025011 Peptidoglycan polymer (n-1 subunits) + 40 ADP + 0.0030965 apoprotein + Produced biomass + 0.0030965 Cobinamide + 0.0030965 5,6-Dimethylbenzimidazole + 40 proton + 39.9969 hydrogenphosphate + 0.4846 Diphosphate  (cytoplasm)